RNA processing > pre-mRNA splicing > spliceosome-associated non-snRNP MOS4-associated complex (MAC) > core components
Lupinus albus, MapMan bin assignment (PLAZA 5.0)

Identifier: 16.2.5.1
Parent bin: RNA processing > pre-mRNA splicing > spliceosome-associated non-snRNP MOS4-associated complex (MAC)
Child terms with annotated genes: RNA processing > pre-mRNA splicing > spliceosome-associated non-snRNP MOS4-associated complex (MAC) > core components > component MOS4 (2); RNA processing > pre-mRNA splicing > spliceosome-associated non-snRNP MOS4-associated complex (MAC) > core components > component CDC5/MAC1 (2); RNA processing > pre-mRNA splicing > spliceosome-associated non-snRNP MOS4-associated complex (MAC) > core components > component PRL1/MAC2 (2); RNA processing > pre-mRNA splicing > spliceosome-associated non-snRNP MOS4-associated complex (MAC) > core components > component MAC3 (2)

RNA processing > pre-mRNA splicing > spliceosome-associated non-snRNP MOS4-associated complex (MAC) > core components > component MOS4 (2):
- Lalb_Chr09g0330531
- Lalb_Chr16g0387151

RNA processing > pre-mRNA splicing > spliceosome-associated non-snRNP MOS4-associated complex (MAC) > core components > component CDC5/MAC1 (2):
Lalb_Chr15g0076051, Lalb_Chr18g0044021

RNA processing > pre-mRNA splicing > spliceosome-associated non-snRNP MOS4-associated complex (MAC) > core components > component PRL1/MAC2 (2):
Lalb_Chr18g0051601, Lalb_Chr15g0083461

RNA processing > pre-mRNA splicing > spliceosome-associated non-snRNP MOS4-associated complex (MAC) > core components > component MAC3 (2):
Lalb_Chr01g0020321 Lalb_Chr19g0128501
